A KEGG organism pathway
Organism: Paraburkholderia kirstenboschensis (Prokaryotes > Bacteria > Betaproteobacteria > Paraburkholderia)
The steps and any description are KEGG's general ones. This genome's genes are matched to them by orthology.

Reaction sequence 1:
Step 1: Oxaloacetate => Phosphoenolpyruvate. GTP + Oxaloacetate <=> GDP + Phosphoenolpyruvate + CO2 (R00431, EC 4.1.1.32). Catalysed by phosphoenolpyruvate carboxykinase (GTP): RW095_35375. Alternatively: ITP + Oxaloacetate <=> IDP + Phosphoenolpyruvate + CO2 (R00726, EC 4.1.1.32). Catalysed by phosphoenolpyruvate carboxykinase (GTP): RW095_35375.
Step 2: Phosphoenolpyruvate <=> 2-Phospho-D-glycerate. 2-Phospho-D-glycerate <=> Phosphoenolpyruvate + H2O (R00658, EC 4.2.1.11). Catalysed by enolase 1/2/3: eno (RW095_25360).
Step 3: 2-Phospho-D-glycerate <=> 3-Phospho-D-glycerate (R01518, EC 5.4.2.11). Catalysed by 2,3-bisphosphoglycerate-dependent phosphoglycerate mutase: gpmA (RW095_36665); 2,3-bisphosphoglycerate-dependent phosphoglycerate mutase: RW095_32375.
Step 4: 3-Phospho-D-glycerate <=> 3-Phospho-D-glyceroyl phosphate. ATP + 3-Phospho-D-glycerate <=> ADP + 3-Phospho-D-glyceroyl phosphate (R01512, EC 2.7.2.3). Catalysed by phosphoglycerate kinase: RW095_32045.
Step 5: 3-Phospho-D-glyceroyl phosphate <=> D-Glyceraldehyde 3-phosphate. D-Glyceraldehyde 3-phosphate + Orthophosphate + NAD+ <=> 3-Phospho-D-glyceroyl phosphate + NADH + H+ (R01061, EC 1.2.1.12). Catalysed by glyceraldehyde 3-phosphate dehydrogenase (phosphorylating): gap (RW095_32585).
Step 6: D-Glyceraldehyde 3-phosphate <=> Glycerone phosphate (R01015, EC 5.3.1.1). Catalysed by triosephosphate isomerase (TIM): tpiA (RW095_40865).
Step 7: Glycerone phosphate + D-Glyceraldehyde 3-phosphate <=> D-Fructose 1,6-bisphosphate. D-Fructose 1,6-bisphosphate <=> Glycerone phosphate + D-Glyceraldehyde 3-phosphate (R01068, EC 4.1.2.13). Catalysed by fructose-bisphosphate aldolase, class I: RW095_21360; fructose-bisphosphate aldolase, class II: fba (RW095_18755), fba (RW095_32035).
Step 8: D-Fructose 1,6-bisphosphate => D-Fructose 6-phosphate. D-Fructose 1,6-bisphosphate + H2O <=> D-Fructose 6-phosphate + Orthophosphate (R00762, EC 3.1.3.11). Catalysed by fructose-1,6-bisphosphatase I / sedoheptulose-1,7-bisphosphatase: RW095_18740; fructose-1,6-bisphosphatase I: RW095_23015.

Reaction sequence 2:
Step 1: Pyruvate + Thiamin diphosphate => 2-(alpha-Hydroxyethyl)thiamine diphosphate. Pyruvate + Thiamin diphosphate <=> 2-(alpha-Hydroxyethyl)thiamine diphosphate + CO2 (R00014, EC 1.2.4.1). Catalysed by pyruvate dehydrogenase E1 component: aceE (RW095_25200).
Step 2: 2-(alpha-Hydroxyethyl)thiamine diphosphate + Enzyme N6-(lipoyl)lysine <=> [Dihydrolipoyllysine-residue acetyltransferase] S-acetyldihydrolipoyllysine + Thiamin diphosphate (R03270, EC 1.2.4.1). Catalysed by pyruvate dehydrogenase E1 component: aceE.
Step 3: [Dihydrolipoyllysine-residue acetyltransferase] S-acetyldihydrolipoyllysine <=> Acetyl-CoA + Enzyme N6-(dihydrolipoyl)lysine. Acetyl-CoA + Enzyme N6-(dihydrolipoyl)lysine <=> CoA + [Dihydrolipoyllysine-residue acetyltransferase] S-acetyldihydrolipoyllysine (R02569, EC 2.3.1.12). Catalysed by pyruvate dehydrogenase E2 component (dihydrolipoyllysine-residue acetyltransferase): aceF (RW095_25205).
  Alternative to steps 1-3: Pyruvate => Acetyl-CoA. Pyruvate + CoA + NAD+ <=> Acetyl-CoA + CO2 + NADH + H+ (R00209, EC 1.2.1.104). Catalysed by pyruvate dehydrogenase E1 component: aceE; dihydrolipoyl dehydrogenase: lpdA (RW095_25210), lpdA (RW095_29585); pyruvate dehydrogenase E2 component (dihydrolipoyllysine-residue acetyltransferase): aceF.
Step 4: Enzyme N6-(dihydrolipoyl)lysine <=> Enzyme N6-(lipoyl)lysine. Enzyme N6-(dihydrolipoyl)lysine + NAD+ <=> Enzyme N6-(lipoyl)lysine + NADH + H+ (R07618, EC 1.8.1.4). Catalysed by dihydrolipoyl dehydrogenase: lpdA.

Reaction sequence 3 (genes listed for only part of it):
Step 1: alpha-D-Glucose => alpha-D-Glucose 6-phosphate. ATP + alpha-D-Glucose <=> ADP + alpha-D-Glucose 6-phosphate (R01786, EC 2.7.1.2). Catalysed by glucokinase: RW095_39565. Alternatively: Polyphosphate + alpha-D-Glucose <=> Polyphosphate + alpha-D-Glucose 6-phosphate (R02189, EC 2.7.1.63). Catalysed by polyphosphate glucokinase: RW095_13780.
Step 2: alpha-D-Glucose 6-phosphate <=> D-Fructose 6-phosphate (R13199, EC 5.3.1.9). Catalysed by glucose-6-phosphate isomerase: pgi (RW095_27700); glucose-6-phosphate isomerase, archaeal: RW095_08460.
Step 3: D-Fructose 6-phosphate => D-Fructose 1,6-bisphosphate. Reaction R00756 or R05805. No gene is listed for this step.
Step 4: D-Fructose 1,6-bisphosphate <=> Glycerone phosphate + D-Glyceraldehyde 3-phosphate. Reaction R01068 (RW095_21360, fba), as in step 7 of reaction sequence 1.
Step 5: Glycerone phosphate <=> D-Glyceraldehyde 3-phosphate. Reaction R01015 (tpiA), as in step 6 of reaction sequence 1.
Step 6: D-Glyceraldehyde 3-phosphate <=> 3-Phospho-D-glyceroyl phosphate. Reaction R01061 (gap), as in step 5 of reaction sequence 1.
Step 7: 3-Phospho-D-glyceroyl phosphate <=> 3-Phospho-D-glycerate. Reaction R01512 (RW095_32045), as in step 4 of reaction sequence 1.
Step 8: 3-Phospho-D-glycerate <=> 2-Phospho-D-glycerate. Reaction R01518 (gpmA, RW095_32375), as in step 3 of reaction sequence 1.
Step 9: 2-Phospho-D-glycerate <=> Phosphoenolpyruvate. Reaction R00658 (eno), as in step 2 of reaction sequence 1.
Step 10: Phosphoenolpyruvate => Pyruvate. ATP + Pyruvate <=> ADP + Phosphoenolpyruvate (R00200, EC 2.7.1.40). Catalysed by pyruvate kinase: pyk (RW095_32040).

Further reactions:
  alpha-D-Glucose <=> beta-D-Glucose (R01602, EC 5.1.3.3). Catalysed by aldose 1-epimerase: RW095_32650, RW095_35755, RW095_12810.
  beta-D-Glucose => beta-D-Glucose 6-phosphate. ATP + beta-D-Glucose <=> ADP + beta-D-Glucose 6-phosphate (R01600, EC 2.7.1.2). Catalysed by glucokinase: RW095_39565.
  beta-D-Glucose => beta-D-Glucose 6-phosphate. Polyphosphate + beta-D-Glucose <=> Polyphosphate + beta-D-Glucose 6-phosphate (R02187, EC 2.7.1.63). Catalysed by polyphosphate glucokinase: RW095_13780.
  alpha-D-Glucose 6-phosphate <=> beta-D-Glucose 6-phosphate (R02739, EC 5.3.1.9). Catalysed by glucose-6-phosphate isomerase: pgi; glucose-6-phosphate isomerase, archaeal: RW095_08460.
  alpha-D-Glucose 6-phosphate <=> beta-D-Fructose 6-phosphate (R02740, EC 5.3.1.9). Catalysed by glucose-6-phosphate isomerase: pgi; glucose-6-phosphate isomerase, archaeal: RW095_08460.
  Pyruvate <=> Phosphoenolpyruvate. ATP + Pyruvate + H2O <=> AMP + Phosphoenolpyruvate + Orthophosphate (R00199, EC 2.7.9.2). Catalysed by pyruvate, water dikinase: ppsA (RW095_26010).
  Acetyl-CoA => Acetate. ATP + Acetate + CoA <=> ADP + Acetyl-CoA + Orthophosphate (R00229, EC 6.2.1.13). Catalysed by acetate---CoA ligase (ADP-forming): RW095_00950.
  Acetate => Acetyl-CoA. ATP + Acetate + CoA <=> AMP + Diphosphate + Acetyl-CoA (R00235, EC 6.2.1.1). Catalysed by acetyl-CoA synthetase: RW095_19350, acs (RW095_30820).
  Acetaldehyde <=> Acetate. Acetaldehyde + NAD+ + H2O <=> Acetate + NADH + H+ (R00710, EC 1.2.1.3). Catalysed by aldehyde dehydrogenase (NAD+): RW095_29285, RW095_17775, RW095_22020, RW095_01005, RW095_22635, RW095_28575, RW095_36505, RW095_39870, RW095_12055, RW095_12295.
  Acetaldehyde <=> Acetate. Acetaldehyde + NADP+ + H2O <=> Acetate + NADPH + H+ (R00711, EC 1.2.1.-). Catalysed by aldehyde dehydrogenase: adh (RW095_35290).
  Ethanol <=> Acetaldehyde. Ethanol + NADP+ <=> Acetaldehyde + NADPH + H+ (R00746, EC 1.1.1.2). Catalysed by alcohol dehydrogenase (NADP+): RW095_09115.
  Ethanol <=> Acetaldehyde. Ethanol + NAD+ <=> Acetaldehyde + NADH + H+ (R00754, EC 1.1.1.1). Catalysed by S-(hydroxymethyl)glutathione dehydrogenase / alcohol dehydrogenase: RW095_31910; alcohol dehydrogenase, propanol-preferring: RW095_20050, adhP (RW095_20115).
  D-Glucose 1-phosphate <=> alpha-D-Glucose 6-phosphate (R00959, EC 5.4.2.2). Catalysed by phosphomannomutase / phosphoglucomutase: RW095_39100.
  Ethanol <=> Acetaldehyde. Ethanol + 2 Ferricytochrome c <=> 2 Ferrocytochrome c + Acetaldehyde + 2 H+ (R05198, EC 1.1.2.8). Catalysed by alcohol dehydrogenase (cytochrome c): RW095_16515.
  Ethanol => Acetaldehyde. Ethanol + Ubiquinone <=> Acetaldehyde + Ubiquinol (R09479, EC 1.1.5.5). Catalysed by alcohol dehydrogenase (quinone), cytochrome c subunit: RW095_08935.

Name of this pathway: Glycolysis / Gluconeogenesis - Paraburkholderia kirstenboschensis
KEGG pathway pkf00010
Class: Metabolism > Carbohydrate metabolism

Glycolysis is the process of converting glucose into pyruvate and generating small amounts of ATP (energy) and NADH (reducing power). It is a central pathway that produces important precursor metabolites: six-carbon compounds of glucose-6P and fructose-6P and three-carbon compounds of glycerone-P, glyceraldehyde-3P, glycerate-3P, phosphoenolpyruvate, and pyruvate. Acetyl-CoA, another important precursor metabolite, is produced by oxidative decarboxylation of pyruvate. When the enzyme genes of this pathway are examined in completely sequenced genomes, the reaction steps of three-carbon compounds from glycerone-P to pyruvate form a conserved core module, which is found in almost all organisms and which sometimes contains operon structures in bacterial genomes. Gluconeogenesis is a synthesis pathway of glucose from noncarbohydrate precursors. It is essentially a reversal of glycolysis with minor variations of alternative paths.

Modules complete in this genome:
  Glycolysis, core module involving three-carbon compounds (M00002)
  Gluconeogenesis, oxaloacetate => fructose-6P (M00003)
  Pyruvate oxidation, pyruvate => acetyl-CoA (M00307)
